Organism: Thellungiella parvula
Source: PlantRegMap
Method: promoter motif matches that lie in conserved elements or pass the FunTFBS conservation filter

Targets with a functional binding site (FunTFBS) (12):
Tp4g00550 Tp4g25710 Tp6g25640 Tp3g02210 Tp1g24230 Tp4g11670 Tp3g20530 Tp2g21450 Tp7g29390 Tp3g10620 Tp5g21490 Tp3g19630

Targets with a motif in a conserved element (43):
Tp5g00950, Tp3g17250, Tp1g22380, Tp4g23660, Tp5g15610, Tp3g05710, Tp5g24190, Tp7g28570, Tp3g17240, Tp4g13150, Tp3g18830, Tp6g25380, Tp1g17470, Tp1g16140, Tp2g29270, Tp3g30270, Tp4g24660, Tp6g31940, Tp6g29770, Tp5g29190, Tp2g22860, Tp2g01590, Tp1g28140, Tp7g01380, Tp4g05870,
Tp6g28320, Tp5g26150, Tp7g27370, Tp2g06610, Tp5g24940, Tp6g16440, Tp5g30920, Tp1g15100, Tp1g19580, Tp5g29180, Tp7g24530, Tp6g02150, Tp2g24590, Tp7g09150, Tp1g24100, Tp4g01460, Tp1g05760, Tp6g13810

Regulon: Tp6g14830 targets
